Vitamin B6 metabolism - Denitratisoma oestradiolicum
KEGG pathway doe00750
Organism: Denitratisoma oestradiolicum (Prokaryotes > Bacteria > Betaproteobacteria > Denitratisoma)
Derived from the reference map by orthology, which does not show that the pathway is active here.
Class: Metabolism > Metabolism of cofactors and vitamins

[Pyridoxal phosphate biosynthesis, erythrose-4P => pyridoxal-P (module M00124, partly present)]
Step 1: D-Erythrose 4-phosphate <=> 4-Phospho-D-erythronate. Reaction R01825. No gene is listed for this step.
Step 2: 4-Phospho-D-erythronate <=> 2-Oxo-3-hydroxy-4-phosphobutanoate. Reaction R04210. No gene is listed for this step.
Step 3: 2-Oxo-3-hydroxy-4-phosphobutanoate <=> O-Phospho-4-hydroxy-L-threonine. O-Phospho-4-hydroxy-L-threonine + 2-Oxoglutarate <=> 2-Oxo-3-hydroxy-4-phosphobutanoate + L-Glutamate (R05085, EC 2.6.1.52). Catalysed by phosphoserine aminotransferase: serC (DENOEST_2807).
Step 4: O-Phospho-4-hydroxy-L-threonine => 2-Amino-3-oxo-4-phosphonooxybutyrate. O-Phospho-4-hydroxy-L-threonine + NAD+ <=> 2-Amino-3-oxo-4-phosphonooxybutyrate + NADH + H+ (R05681, EC 1.1.1.262). Catalysed by 4-hydroxythreonine-4-phosphate dehydrogenase: pdxA (DENOEST_2842).
Step 5: 2-Amino-3-oxo-4-phosphonooxybutyrate => 3-Amino-2-oxopropyl phosphate. 2-Amino-3-oxo-4-phosphonooxybutyrate <=> 3-Amino-2-oxopropyl phosphate + CO2 (R07406, EC 1.1.1.262). Catalysed by 4-hydroxythreonine-4-phosphate dehydrogenase: pdxA.
Step 6: 3-Amino-2-oxopropyl phosphate => Pyridoxine phosphate. 3-Amino-2-oxopropyl phosphate + 1-Deoxy-D-xylulose 5-phosphate <=> Pyridoxine phosphate + Orthophosphate + 2 H2O (R05838, EC 2.6.99.2). Catalysed by pyridoxine 5-phosphate synthase: pdxJ (DENOEST_2190).
Step 7: Pyridoxine phosphate => Pyridoxal phosphate. Reaction R00278. No gene is listed for this step.

[Further reactions]
* O-Phospho-4-hydroxy-L-threonine => 4-Hydroxy-L-threonine. O-Phospho-4-hydroxy-L-threonine + H2O <=> 4-Hydroxy-L-threonine + Orthophosphate (R05086, EC 4.2.3.1). Catalysed by threonine synthase: thrC (DENOEST_1391).
